Phospholipid metabolism in Aleadryas rufinucha

Class: Lipid metabolism. Proteins placed by automatic annotation (unreviewed entries).

Member: phosphatidate phosphatase (EC 3.1.3.4); diacylglycerol diphosphate phosphatase (EC 3.6.1.75); 2-lysophosphatidate phosphatase (EC 3.1.3.106). Genes: Plpp1 (ALERUF_R13386, A0A7K8I3C4)
  a 1,2-diacyl-sn-glycero-3-phosphate + H2O = a 1,2-diacyl-sn-glycerol + phosphate [RHEA:27429]
  a monoacyl-sn-glycero-3-phosphate + H2O = a monoacylglycerol + phosphate [RHEA:46736]
  1,2-dihexadecanoyl-sn-glycero-3-phosphate + H2O = 1,2-dihexadecanoyl-sn-glycerol + phosphate [RHEA:43236]
  N-(9Z-octadecenoyl)-ethanolamine phosphate + H2O = N-(9Z-octadecenoyl) ethanolamine + phosphate [RHEA:62160]
  1,2-di-(9Z-octadecenoyl)-sn-glycero-3-phosphate + H2O = 1,2-di-(9Z-octadecenoyl)-sn-glycerol + phosphate [RHEA:43244]
  an N-acylsphing-4-enine 1-phosphate + H2O = an N-acylsphing-4-enine + phosphate [RHEA:33743]
  sphing-4-enine 1-phosphate + H2O = sphing-4-enine + phosphate [RHEA:27518]
  N-(octanoyl)-sphing-4-enine-1-phosphate + H2O = N-octanoylsphing-4-enine + phosphate [RHEA:62040]
  (9Z)-octadecenoyl-sn-glycero-3-phosphate + H2O = (9Z-octadecenoyl)-glycerol + phosphate [RHEA:50884]
  1-(9Z-octadecenoyl)-sn-glycero-3-phosphate + H2O = 1-(9Z-octadecenoyl)-sn-glycerol + phosphate [RHEA:39835]
  a 1,2-diacyl-sn-glycerol 3-diphosphate + H2O = a 1,2-diacyl-sn-glycero-3-phosphate + phosphate + H(+) [RHEA:27449]
  1-hexadecanoyl-2-(9Z-octadecenoyl)-sn-glycero-3-phosphate + H2O = 1-hexadecanoyl-2-(9Z-octadecenoyl)-sn-glycerol + phosphate [RHEA:41255]
  a 1-acyl-sn-glycero-3-phosphate + H2O = a 1-acyl-sn-glycerol + phosphate [RHEA:33155]
Other members. Genes: Plpp5 (ALERUF_R12618, A0A7K8HJP4), Lpcat1 (ALERUF_R01297, A0A7K8HQG1), Plpp4 (ALERUF_R04660, A0A7K8I5M9)
